Protein modification > phosphorylation > CMGC protein kinase superfamily > protein kinase (DYRK)
Calamus simplicifolius, MapMan bin assignment (PLAZA 5.0)

Identifier: 18.4.3.3
Parent bin: Protein modification > phosphorylation > CMGC protein kinase superfamily

Genes assigned to this bin (12):
CALSI_Maker00026596 CALSI_Maker00044673 CALSI_Maker00039262 CALSI_Maker00040896 CALSI_Maker00040888 CALSI_Maker00039634 CALSI_Maker00001954 CALSI_Maker00043023 CALSI_Maker00005930 CALSI_Maker00050658 CALSI_Maker00050613 CALSI_Maker00021018
